One subsystem of Psteckii (Penicillium-GEMs), a genome-scale metabolic model of Penicillium steckii: 3 reactions and 4 genes.
The model file names no subsystems; reactions are grouped by the subsystem or pathway that their identifiers have in BiGG, VMH, KEGG or MetaCyc, so a group may be only a fragment of its pathway.

reaction | equation | compartment | EC | gene rule | PMID
no name ENZRXN-16961 | pimelate boundary + ATP + CoA => diphosphate + AMP + pimeloyl-CoA | CCO-CYTOSOL | - | - | -
no name 7KAPSYN-ENZRXN | H+ + L-alanine + pimeloyl-CoA => 8-amino-7-oxononanoate + CoA + CO2 | CCO-CYTOSOL | - | PENSP13T00000005840 or PENSP13T00000006917 or PENSP13T00000007887 | -
no name ENZRXN8J2-2535 | 8-amino-7-oxononanoate + L-lysine => 7,8-diaminopelargonate + (S)-2-amino-6-oxohexanoate | CCO-CYTOSOL | - | PENSP13T00000000205 | -

Subsystem: biotin biosynthesis II